A KEGG organism pathway
Organism: Brucella suis 1330 (Prokaryotes > Bacteria > Alphaproteobacteria > Brucella)
Projected from a reference pathway through KEGG orthologs, so not all of it need apply to this organism.

Reactions:
(2E)-5-Methylhexa-2,4-dienoyl-CoA => 3-Hydroxy-5-methylhex-4-enoyl-CoA. (2E)-5-Methylhexa-2,4-dienoyl-CoA + H2O <=> 3-Hydroxy-5-methylhex-4-enoyl-CoA (R08093, EC 4.2.1.17). Catalysed by enoyl-CoA hydratase: BS1330_I2178, BS1330_II0219, BS1330_II1079; 3-hydroxyacyl-CoA dehydrogenase / enoyl-CoA hydratase / 3-hydroxybutyryl-CoA epimerase: fadB (BS1330_II0786).
3-Hydroxy-5-methylhex-4-enoyl-CoA => 5-Methyl-3-oxo-4-hexenoyl-CoA. 3-Hydroxy-5-methylhex-4-enoyl-CoA + NAD+ <=> 5-Methyl-3-oxo-4-hexenoyl-CoA + NADH + H+ (R08094, EC 1.1.1.35). Catalysed by 3-hydroxyacyl-CoA dehydrogenase / enoyl-CoA hydratase / 3-hydroxybutyryl-CoA epimerase: fadB.
cis-2-Methyl-5-isopropylhexa-2,5-dienoyl-CoA => 3-Hydroxy-2,6-dimethyl-5-methylene-heptanoyl-CoA. cis-2-Methyl-5-isopropylhexa-2,5-dienoyl-CoA + H2O <=> 3-Hydroxy-2,6-dimethyl-5-methylene-heptanoyl-CoA (R06411, EC 4.2.1.17). Catalysed by enoyl-CoA hydratase: BS1330_I2178, BS1330_II0219, BS1330_II1079; 3-hydroxyacyl-CoA dehydrogenase / enoyl-CoA hydratase / 3-hydroxybutyryl-CoA epimerase: fadB.
trans-2-Methyl-5-isopropylhexa-2,5-dienoyl-CoA => 3-Hydroxy-2,6-dimethyl-5-methylene-heptanoyl-CoA. trans-2-Methyl-5-isopropylhexa-2,5-dienoyl-CoA + H2O <=> 3-Hydroxy-2,6-dimethyl-5-methylene-heptanoyl-CoA (R06412, EC 4.2.1.17). Catalysed by enoyl-CoA hydratase: BS1330_I2178, BS1330_II0219, BS1330_II1079; 3-hydroxyacyl-CoA dehydrogenase / enoyl-CoA hydratase / 3-hydroxybutyryl-CoA epimerase: fadB.

Name of this pathway: Pinene, camphor and geraniol degradation - Brucella suis 1330
KEGG pathway bsi00907
Class: Metabolism > Metabolism of terpenoids and polyketides
